A KEGG organism pathway
Organism: Halogeometricum borinquense (Prokaryotes > Archaea > Methanobacteriota > Halogeometricum)
The steps and any description are KEGG's general ones. This genome's genes are matched to them by orthology.

Genes:
* Hbor_15430: rRNA biogenesis protein Nop56/Nop58 [K14564]
* Hbor_25190: predicted Zn-ribbon RNA-binding protein [K11130]
* Hbor_10310: RNase P/RNase MRP subunit p29 [K03538; EC 3.1.26.5]
* Hbor_22810: ribonuclease P protein subunit Rpp14 [K03537; EC 3.1.26.5]
* Hbor_22830: ribonuclease P protein subunit Rpp30 [K03539; EC 3.1.26.5]
* Hbor_05240: predicted GTPase [K06943]
* Hbor_01210: NMD protein affecting ribosome stability and mRNA decay [K07562]
* Hbor_01060: translation initiation factor 6 (aeIF-6) [K03264]
* Hbor_18900: conserved hypothetical protein TIGR00291 [K14574]
* Hbor_19290: predicted nucleoside kinase, CMP and AMP kinase [K18532; EC 2.7.4.3]
* Hbor_00880: serine/threonine protein kinase involved in cell cycle control [K07178; EC 2.7.11.1]
* Hbor_26420: serine/threonine protein kinase [K07179; EC 2.7.11.1]

This pathway is Ribosome biogenesis in eukaryotes - Halogeometricum borinquense.
KEGG pathway hbo03008
Class: Genetic Information Processing > Translation

Ribosomes are the cellular factories responsible for making proteins. In eukaryotes, ribosome biogenesis involves the production and correct assembly of four rRNAs and about 80 ribosomal proteins. It requires hundreds of factors not present in the mature particle. In the absence of these proteins, ribosome biogenesis is stalled and cell growth is terminated even under optimal growth conditions. The primary pre-rRNA transcript is assembled into the 90S pre-ribosome, which contains both 40S and 60S assembly factors. Within this complex, the pre-rRNA is cleaved. pre-60S ribosomes are subjected to several sequential processing steps in the nucleoplasm involving numerous assembly intermediates before it is exported to the cytoplasm and matured into the 60S ribosomal subunit. The pre-40S ribosome is matured to the small ribosomal subunit in the cytoplasm by cleavage.
